Pathway: Carbon fixation pathways in prokaryotes - Methylocaldum marinum
KEGG pathway mmai00720
Organism: Methylocaldum marinum (Prokaryotes > Bacteria > other Gammaproteobacteria > Methylocaldum)
The steps and any description are KEGG's general ones. This genome's genes are matched to them by orthology.
Class: Metabolism > Energy metabolism

Reductive citrate cycle (Arnon-Buchanan cycle) (module M00173, partly present)
1) Acetyl-CoA => Pyruvate. 2 Reduced ferredoxin + Acetyl-CoA + CO2 + 2 H+ <=> 2 Oxidized ferredoxin + Pyruvate + CoA (R01196, EC 1.2.7.1). Catalysed by pyruvate-ferredoxin/flavodoxin oxidoreductase: sS8_1222. Alternatively: Pyruvate + CoA + Oxidized flavodoxin <=> Acetyl-CoA + CO2 + Reduced flavodoxin (R10866, EC 1.2.8.1). Catalysed by pyruvate-ferredoxin/flavodoxin oxidoreductase: sS8_1222.
2) Pyruvate => Phosphoenolpyruvate. ATP + Pyruvate + H2O <=> AMP + Phosphoenolpyruvate + Orthophosphate (R00199, EC 2.7.9.2). Catalysed by pyruvate, water dikinase: sS8_0733.
3) Phosphoenolpyruvate => Oxaloacetate. Reaction R00345. No gene is listed for this step.
4) Oxaloacetate => (S)-Malate. (S)-Malate + NAD+ <=> Oxaloacetate + NADH + H+ (R00342, EC 1.1.1.37). Catalysed by malate dehydrogenase: sS8_4318.
5) (S)-Malate <=> Fumarate. (S)-Malate <=> Fumarate + H2O (R01082, EC 4.2.1.2). Catalysed by fumarate hydratase, class II: sS8_0399.
6) Fumarate <=> Succinate. Quinone + Succinate <=> Hydroquinone + Fumarate (R02164, EC 1.3.5.1). Catalysed by succinate dehydrogenase flavoprotein subunit: sS8_4833; succinate dehydrogenase iron-sulfur subunit: sS8_4834; succinate dehydrogenase cytochrome b subunit: sS8_4831; succinate dehydrogenase membrane anchor subunit: sS8_4832.
7) Succinate => Succinyl-CoA. ATP + Succinate + CoA <=> ADP + Orthophosphate + Succinyl-CoA (R00405, EC 6.2.1.5). Catalysed by succinyl-CoA synthetase alpha subunit: sS8_3249; succinyl-CoA synthetase beta subunit: sS8_3250.
8) Succinyl-CoA => 2-Oxoglutarate. Reaction R01197. No gene is listed for this step.
9) 2-Oxoglutarate => Isocitrate. Isocitrate + NADP+ <=> 2-Oxoglutarate + CO2 + NADPH + H+ (R00267, EC 1.1.1.42). Catalysed by isocitrate dehydrogenase: sS8_2211.
10) Isocitrate => cis-Aconitate. Isocitrate <=> cis-Aconitate + H2O (R01900, EC 4.2.1.3). Catalysed by aconitate hydratase 2 / 2-methylisocitrate dehydratase: sS8_1027; aconitate hydratase A / 2-methylisocitrate dehydratase: sS8_5552.
11) cis-Aconitate => Citrate. Citrate <=> cis-Aconitate + H2O (R01325, EC 4.2.1.3). Catalysed by aconitate hydratase 2 / 2-methylisocitrate dehydratase: sS8_1027; aconitate hydratase A / 2-methylisocitrate dehydratase: sS8_5552.
12) Citrate => (3S)-Citryl-CoA. Reaction R01322. No gene is listed for this step.
13) (3S)-Citryl-CoA => Oxaloacetate + Acetyl-CoA. Reaction R00354. No gene is listed for this step.

Further reactions
  Acetyl-CoA => Malonyl-CoA. ATP + Acetyl-CoA + HCO3- <=> ADP + Orthophosphate + Malonyl-CoA (R00742, EC 6.4.1.2). Catalysed by acetyl-CoA carboxylase, biotin carboxylase subunit: sS8_2437; acetyl-CoA carboxylase carboxyl transferase subunit alpha: sS8_1795; acetyl-CoA carboxylase carboxyl transferase subunit beta: sS8_1035; acetyl-CoA carboxylase biotin carboxyl carrier protein: sS8_2438.
  L-Malyl-CoA <=> Acetyl-CoA + Glyoxylate (R00473, EC 4.1.3.24). Catalysed by malyl-CoA/(S)-citramalyl-CoA lyase: sS8_2223.
  Propanoyl-CoA => L-erythro-3-Methylmalyl-CoA. Propanoyl-CoA + Glyoxylate <=> L-erythro-3-Methylmalyl-CoA (R00934, EC 4.1.3.24). Catalysed by malyl-CoA/(S)-citramalyl-CoA lyase: sS8_2223.
  (3S)-Citramalyl-CoA <=> Acetyl-CoA + Pyruvate (R00237, EC 4.1.3.25). Catalysed by malyl-CoA/(S)-citramalyl-CoA lyase: sS8_2223.
  Acetoacetyl-CoA => Acetyl-CoA. 2 Acetyl-CoA <=> CoA + Acetoacetyl-CoA (R00238, EC 2.3.1.9). Catalysed by acetyl-CoA C-acetyltransferase: sS8_1417.
  Formate + Tetrahydrofolate => 10-Formyltetrahydrofolate. Tetrahydrofolate + Formate + ATP <=> ADP + Orthophosphate + 10-Formyltetrahydrofolate (R00943, EC 6.3.4.3). Catalysed by formate--tetrahydrofolate ligase: sS8_5638.
  10-Formyltetrahydrofolate => 5,10-Methenyltetrahydrofolate. 5,10-Methenyltetrahydrofolate + H2O <=> 10-Formyltetrahydrofolate + H+ (R01655, EC 3.5.4.9). Catalysed by methenyltetrahydrofolate cyclohydrolase: sS8_1022.
  5,10-Methylenetetrahydrofolate => 5-Methyltetrahydrofolate. 5-Methyltetrahydrofolate + NAD+ <=> 5,10-Methylenetetrahydrofolate + NADH + H+ (R07168, EC 1.5.1.54). Catalysed by methylenetetrahydrofolate reductase (NADH): sS8_3782.
  Acetyl phosphate <=> Acetate. ATP + Acetate <=> ADP + Acetyl phosphate (R00315, EC 2.7.2.1). Catalysed by acetate kinase: sS8_2955.
  Acetate => Acetyl-CoA. ATP + Acetate + CoA <=> AMP + Diphosphate + Acetyl-CoA (R00235, EC 6.2.1.1). Catalysed by acetyl-CoA synthetase: sS8_0623.
